# Taurine Metabolism (SMP0644082)

Organism: Providencia stuartii ATCC 25827
Category: Metabolite Pathway / Metabolic
Propagated by homology from SMP0000797

## Summary
Taurine enters into the cytoplasm through a taurine ATP-binding cassette (ABC) transporters. Once inside, the enzyme taurine dioxygenase encourages the interaction between taurine, oxoglutaric acid and oxygen resulting in the release of succinic acid, sulfite, aminoacetaldehyde, and carbon dioxide.

## Proteins
Polyphosphate kinase

## Genes in the diagram
ppk1, PROSTU_02936, PROSTU_02939, PROSTU_02938

## Compounds and other labels in the diagram
Adenosine diphosphate; Adenosine triphosphate; Aminoacetaldehyde; Carbon dioxide; Hydrogen Ion; Oxoglutaric acid; Oxygen; Phosphate; Protein; Succinic acid; Sulfite; Taurine; Water